Glycolysis / Gluconeogenesis in Sulfurimonas gotlandica GD1
Subsystem of EMBL GEMs Sulfurimonas gotlandica GD1, a genome-scale metabolic model of Sulfurimonas gotlandica GD1. It holds 14 reactions and 13 genes.
The model file names no subsystems; reactions are grouped by the subsystem or pathway that their identifiers have in BiGG, VMH, KEGG or MetaCyc, so a group may be only a fragment of its pathway.

1. Enolase, EC 4.2.1.11
   D-Glycerate 2-phosphate <=> H2O + Phosphoenolpyruvate  (cytosol)
   Genes: WP_008335292.1

2. Pyruvate kinase, EC 2.7.1.40
   ADP + H+ + Phosphoenolpyruvate => ATP + Pyruvate  (cytosol)
   Genes: WP_008336468.1 or WP_008341008.1

3. Pyruvate-ferredoxin oxidoreductase, EC 1.2.7.1, 1.2.7.11
   CoA + Pyruvate + 2 Oxidized ferredoxin => Acetyl-CoA + CO2 + H+ + 2 Reduced ferredoxin  (cytosol)

4. Phosphoenolpyruvate synthase, EC 2.7.9.2
   ATP + H2O + Pyruvate => AMP + 2 H+ + Phosphoenolpyruvate + Phosphate  (cytosol)
   Genes: WP_008336633.1

5. Hexokinase (D-glucose:ATP), EC 2.7.1.2
   ATP + D-Glucose => ADP + D-Glucose 6-phosphate + H+  (cytosol)

6. Glucose-6-phosphate isomerase, EC 5.3.1.9
   D-Glucose 6-phosphate <=> D-Fructose 6-phosphate  (cytosol)
   Genes: WP_008337723.1

7. Phosphofructokinase, EC 2.7.1.11
   ATP + D-Fructose 6-phosphate => ADP + D-Fructose 1,6-bisphosphate + H+  (cytosol)
   Genes: WP_008335180.1

8. Fructose-bisphosphate aldolase, EC 4.1.2.13
   D-Fructose 1,6-bisphosphate <=> Dihydroxyacetone phosphate + Glyceraldehyde 3-phosphate  (cytosol)
   Genes: WP_008336512.1

9. Triose-phosphate isomerase, EC 5.3.1.1
   Dihydroxyacetone phosphate <=> Glyceraldehyde 3-phosphate  (cytosol)
   Genes: WP_008335964.1

10. Glyceraldehyde-3-phosphate dehydrogenase, EC 1.2.1.59
   Glyceraldehyde 3-phosphate + NAD+ + Phosphate <=> 3-Phospho-D-glyceroyl phosphate + H+ + NADH  (cytosol)
   Genes: WP_008337008.1

11. Glyceraldehyde-3-phosphate dehydrogenase (NAD(P)+) (phosphorylating), EC 1.2.1.59
   3-Phospho-D-glyceroyl phosphate + H+ + NADPH => Glyceraldehyde 3-phosphate + NADP+ + Phosphate  (cytosol)
   Genes: WP_008337008.1

12. Phosphoglycerate kinase, EC 2.7.2.3
   3-Phospho-D-glycerate + ATP <=> 3-Phospho-D-glyceroyl phosphate + ADP  (cytosol)
   Genes: WP_008336914.1

13. Fructose-bisphosphatase, EC 3.1.3.11
   D-Fructose 1,6-bisphosphate + H2O => D-Fructose 6-phosphate + Phosphate  (cytosol)
   Genes: WP_008337268.1

14. Phosphoglycerate mutase, EC 5.4.2.12
   D-Glycerate 2-phosphate <=> 3-Phospho-D-glycerate  (cytosol)
   Genes: WP_008337814.1 or WP_008339220.1